Cellular respiration > glycolysis > cytosolic glycolysis > triose-phosphate isomerase
Hordeum vulgare, MapMan bin assignment (PLAZA 5.0)

Identifier: 2.1.1.3
Parent bin: Cellular respiration > glycolysis > cytosolic glycolysis

Genes assigned to this bin (1):
- Horvu_MOREX_3H01G078400
